PRDM6
Organism: Homo sapiens
Evidence: text mining, prediction, high-throughput screens or automatic expansion of pathway diagrams; not curated as such by hand
Identifier: Q9NQX0
Protein name: Putative histone-lysine N-methyltransferase PRDM6

Text-mined or predicted regulation:
Transcription factors without a cited paper, each regulates transcription of PRDM6: CEBPA, CTCF, E2F1, EGR1, ESR1, FOS, FOXA1, FOXP1, GATA2, GATA3, PRDM14, SOX2, STAT1, TFAP2C [PAZAR, DoRothEA confidence D]; CTBP2, SUZ12 [ENCODE-proximal]; PCGF2 [ReMap, DoRothEA confidence D]